# cell wall > precursor synthesis > KDO pathway

Organism: Physcomitrium patens
Source: MapMan bin assignment (MapMan 3, cosmoss V1.6)

cell wall > precursor synthesis > KDO pathway > arabinose-5-phosphate isomerase (1):
Pp1s294_43V6.1

cell wall > precursor synthesis > KDO pathway > KDO-8-Phosphate Synthase (1):
- Pp1s12_229V6.1

cell wall > precursor synthesis > KDO pathway > CMP-KDO Synthetase (2):
- Pp1s31_106V6.1
- Pp1s431_36V6.1

Identifier: 10.1.12
Parent bin: cell wall > precursor synthesis
Child terms with annotated genes: cell wall > precursor synthesis > KDO pathway > arabinose-5-phosphate isomerase (1); cell wall > precursor synthesis > KDO pathway > KDO-8-Phosphate Synthase (1); cell wall > precursor synthesis > KDO pathway > CMP-KDO Synthetase (2)
